# Enzyme classification > EC_1 oxidoreductases > EC_1.8 oxidoreductase acting on sulfur group of donor

Organism: Arabidopsis thaliana
Source: MapMan bin assignment (MapMan store resource 532)

Genes assigned to this bin (1):
- SRX (sulfiredoxin)

Identifier: 50.1.8
Parent bin: Enzyme classification > EC_1 oxidoreductases
